Organism: Pectobacterium fontis. Proteins placed by automatic annotation (unreviewed entries).

Sub-pathway: D-glycero-alpha-D-manno-heptose 7-phosphate and D-glycero-beta-D-manno-heptose 7-phosphate from sedoheptulose 7-phosphate
Step 1 of 1: D-sedoheptulose-7-phosphate isomerase (EC 5.3.1.28). Genes: gmhA (OI69_17730, A0A7V8L3J3)
  2 D-sedoheptulose 7-phosphate = D-glycero-alpha-D-manno-heptose 7-phosphate + D-glycero-beta-D-manno-heptose 7-phosphate [RHEA:27489]

Pathway: D-glycero-D-manno-heptose 7-phosphate biosynthesis (carbohydrate biosynthesis) in Pectobacterium fontis.
